One subsystem of 16bestgem Ectocarpus fasciculatus MALE, a genome-scale metabolic model of Ectocarpus fasciculatus: 12 reactions and 54 genes.

reaction | equation | compartment | EC | gene rule | PMID
1,6-Diphosphofructose aldolase | β-D-fructofuranose 1,6-bisphosphate <=> D-glyceraldehyde 3-phosphate + glycerone phosphate | cytosol | - | (E_fasciculatus_M_contig110_1484_1) or (E_fasciculatus_M_contig665_16200_1 and E_fasciculatus_M_contig341_11158_1) or (E_fasciculatus_M_contig138_3173_1) or (E_fasciculatus_M_contig208_6882_1) or (E_fasciculatus_M_contig64_15943_1) or (E_fasciculatus_M_contig190_5975_1) or (E_fasciculatus_M_contig202_6715_1) or (E_fasciculatus_M_contig25_8432_1) or (E_fasciculatus_M_contig252_8456_1) or (E_fasciculatus_M_contig4_12369_1) or (E_fasciculatus_M_contig665_16200_1 and E_fasciculatus_M_contig341_11158_1 and E_fasciculatus_M_contig138_3173_1) or (E_fasciculatus_M_contig190_5975_1 and E_fasciculatus_M_contig25_8432_1) or (E_fasciculatus_M_contig2_6420_1) or (E_fasciculatus_M_contig665_16200_1 and E_fasciculatus_M_contig138_3173_1 and E_fasciculatus_M_contig341_11158_1 and E_fasciculatus_M_contig665_16199_1) or (E_fasciculatus_M_contig188_5744_1) | -
Sedoheptulose 1,7-bisphosphate D-glyceraldehyde-3-phosphate-lyase | D-sedoheptulose 1,7-bisphosphate <=> glycerone phosphate + D-erythrose 4-phosphate | cytosol | - | (E_fasciculatus_M_contig25_8432_1) or (E_fasciculatus_M_contig202_6715_1) or (E_fasciculatus_M_contig64_15943_1) or (E_fasciculatus_M_contig4_12369_1) or (E_fasciculatus_M_contig190_5975_1) or (E_fasciculatus_M_contig252_8456_1) or (E_fasciculatus_M_contig138_3173_1) or (E_fasciculatus_M_contig208_6882_1) or (E_fasciculatus_M_contig665_16200_1 and E_fasciculatus_M_contig341_11158_1 and E_fasciculatus_M_contig138_3173_1) or (E_fasciculatus_M_contig110_1484_1) or (E_fasciculatus_M_contig188_5744_1) or (E_fasciculatus_M_contig665_16200_1 and E_fasciculatus_M_contig341_11158_1) or (E_fasciculatus_M_contig190_5975_1 and E_fasciculatus_M_contig25_8432_1) or (E_fasciculatus_M_contig2_6420_1) or (E_fasciculatus_M_contig665_16200_1 and E_fasciculatus_M_contig138_3173_1 and E_fasciculatus_M_contig341_11158_1 and E_fasciculatus_M_contig665_16199_1) | -
D-Glyceraldehyde-3-phosphate ketol-isomerase | D-glyceraldehyde 3-phosphate <=> glycerone phosphate | cytosol | - | (E_fasciculatus_M_contig1_468_1) or (E_fasciculatus_M_contig127_2457_1) or (E_fasciculatus_M_contig2_6486_1) or (E_fasciculatus_M_contig89_18311_1) | -
D-Fructose 6-phosphate:D-glyceraldehyde-3-phosphate glycolaldehyde transferase | D-erythrose 4-phosphate + D-xylulose 5-phosphate <=> β-D-fructofuranose 6-phosphate + D-glyceraldehyde 3-phosphate | cytosol | - | (E_fasciculatus_M_contig48_13775_1) or (E_fasciculatus_M_contig48_13761_1) or (E_fasciculatus_M_contig4_12245_1) or (E_fasciculatus_M_contig108_1155_1) or (E_fasciculatus_M_contig9_18497_1) | -
Sedoheptulose-7-phosphate:D-glyceraldehyde-3-phosphate | D-sedoheptulose 7-phosphate + D-glyceraldehyde 3-phosphate <=> D-ribose 5-phosphate + D-xylulose 5-phosphate | cytosol | - | (E_fasciculatus_M_contig4_12245_1) or (E_fasciculatus_M_contig48_13761_1) or (E_fasciculatus_M_contig48_13775_1) or (E_fasciculatus_M_contig108_1155_1) or (E_fasciculatus_M_contig9_18497_1) | -
D-Ribose-5-phosphate ketol-isomerase | D-ribose 5-phosphate <=> D-ribulose 5-phosphate | cytosol | - | (E_fasciculatus_M_contig99_19135_1) or (E_fasciculatus_M_contig3_9970_1) or (E_fasciculatus_M_contig6_15372_1) | -
ATP:D-ribulose-5-phosphate 1-phosphotransferase | D-ribulose 5-phosphate + ATP <=> H+ + D-ribulose-1,5-bisphosphate + ADP | cytosol | - | E_fasciculatus_M_contig31_10392_1 | -
D-Ribulose 1,5-bisphosphate carboxy-lyase (dimerizing) | D-ribulose-1,5-bisphosphate + CO2 + H2O => 2 3-phospho-D-glycerate + 2 H+ | cytosol | - | (E_fasciculatus_M_contig203_6731_1 and E_fasciculatus_M_contig203_6774_1) or (E_fasciculatus_M_contig739_17070_1) or (E_fasciculatus_M_contig25_8397_1) or (E_fasciculatus_M_contig6_15475_1) or (E_fasciculatus_M_contig739_17070_1 and E_fasciculatus_M_contig203_6731_1 and E_fasciculatus_M_contig203_6774_1) or (E_fasciculatus_M_contig308_10362_1) | -
ATP:3-phospho-D-glycerate 1-phosphotransferase | ATP + 3-phospho-D-glycerate <=> 3-phospho-D-glyceroyl phosphate + ADP | cytosol | - | (E_fasciculatus_M_contig19_5900_1 and E_fasciculatus_M_contig41_12658_1) or (E_fasciculatus_M_contig1_468_1 and E_fasciculatus_M_contig1_354_1 and E_fasciculatus_M_contig1_355_1) or (E_fasciculatus_M_contig10_566_1) or (E_fasciculatus_M_contig12_2077_1) or (E_fasciculatus_M_contig1_468_1) or (E_fasciculatus_M_contig58_15007_1) or (E_fasciculatus_M_contig4_12412_1) or (E_fasciculatus_M_contig41_12658_1) or (E_fasciculatus_M_contig19_5900_1) or (E_fasciculatus_M_contig18_5405_1) or (E_fasciculatus_M_contig1_355_1) or (E_fasciculatus_M_contig58_15008_1) or (E_fasciculatus_M_contig58_15008_1 and E_fasciculatus_M_contig58_15007_1) | -
D-Ribulose-5-phosphate 3-epimerase | D-ribulose 5-phosphate <=> D-xylulose 5-phosphate | cytosol | - | (E_fasciculatus_M_contig31_10394_1) or (E_fasciculatus_M_contig329_10835_1) or (E_fasciculatus_M_contig31_10394_1 and E_fasciculatus_M_contig329_10835_1) or (E_fasciculatus_M_contig217_7246_1) | -
fructose 1,6-bisphosphate 1-phosphatase | β-D-fructofuranose 1,6-bisphosphate + H2O => β-D-fructofuranose 6-phosphate + phosphate | cytosol | - | (E_fasciculatus_M_contig1_401_1) or (E_fasciculatus_M_contig2_6386_1) or (E_fasciculatus_M_contig55_14704_1) or (E_fasciculatus_M_contig56_14796_1) or (E_fasciculatus_M_contig7_16602_1) or (E_fasciculatus_M_contig192_6023_1) or (E_fasciculatus_M_contig55_14704_1 and E_fasciculatus_M_contig1_401_1) or (E_fasciculatus_M_contig45_13312_1) or (E_fasciculatus_M_contig14_3374_1) | -
Sedoheptulose 1,7-bisphosphate 1-phosphohydrolase | H2O + D-sedoheptulose 1,7-bisphosphate => D-sedoheptulose 7-phosphate + phosphate | cytosol | - | (E_fasciculatus_M_contig192_6023_1) or (E_fasciculatus_M_contig45_13312_1) or (E_fasciculatus_M_contig192_6023_1 and E_fasciculatus_M_contig45_13312_1) | -

Genes: E_fasciculatus_M_contig4_12245_1, E_fasciculatus_M_contig48_13761_1, E_fasciculatus_M_contig48_13775_1, E_fasciculatus_M_contig108_1155_1, E_fasciculatus_M_contig9_18497_1, E_fasciculatus_M_contig110_1484_1, E_fasciculatus_M_contig665_16200_1, E_fasciculatus_M_contig341_11158_1, E_fasciculatus_M_contig138_3173_1, E_fasciculatus_M_contig208_6882_1, E_fasciculatus_M_contig64_15943_1, E_fasciculatus_M_contig190_5975_1, E_fasciculatus_M_contig202_6715_1, E_fasciculatus_M_contig25_8432_1, E_fasciculatus_M_contig252_8456_1, E_fasciculatus_M_contig4_12369_1, E_fasciculatus_M_contig2_6420_1, E_fasciculatus_M_contig665_16199_1, E_fasciculatus_M_contig188_5744_1, E_fasciculatus_M_contig1_401_1, E_fasciculatus_M_contig2_6386_1, E_fasciculatus_M_contig55_14704_1, E_fasciculatus_M_contig56_14796_1, E_fasciculatus_M_contig7_16602_1, E_fasciculatus_M_contig192_6023_1, E_fasciculatus_M_contig45_13312_1, E_fasciculatus_M_contig14_3374_1, E_fasciculatus_M_contig19_5900_1, E_fasciculatus_M_contig41_12658_1, E_fasciculatus_M_contig1_468_1, E_fasciculatus_M_contig1_354_1, E_fasciculatus_M_contig1_355_1, E_fasciculatus_M_contig10_566_1, E_fasciculatus_M_contig12_2077_1, E_fasciculatus_M_contig58_15007_1, E_fasciculatus_M_contig4_12412_1, E_fasciculatus_M_contig18_5405_1, E_fasciculatus_M_contig58_15008_1, E_fasciculatus_M_contig31_10392_1, E_fasciculatus_M_contig99_19135_1, E_fasciculatus_M_contig3_9970_1, E_fasciculatus_M_contig6_15372_1, E_fasciculatus_M_contig203_6731_1, E_fasciculatus_M_contig203_6774_1, E_fasciculatus_M_contig739_17070_1, E_fasciculatus_M_contig25_8397_1, E_fasciculatus_M_contig6_15475_1, E_fasciculatus_M_contig308_10362_1, E_fasciculatus_M_contig31_10394_1, E_fasciculatus_M_contig329_10835_1, E_fasciculatus_M_contig217_7246_1, E_fasciculatus_M_contig127_2457_1, E_fasciculatus_M_contig2_6486_1, E_fasciculatus_M_contig89_18311_1

Subsystem: Calvin-Benson-Bassham cycle